Agmatine biosynthesis in Geomonas limicola

Class: Amine and polyamine biosynthesis. Proteins placed by automatic annotation (unreviewed entries).

Sub-pathway: agmatine from L-arginine
Step 1 of 1: arginine decarboxylase (EC 4.1.1.19). Genes: speA (GMLC_14440, A0A6V8N5M5)
  L-arginine + H(+) = agmatine + CO2 [RHEA:17641]
